Organism: Mus musculus (translated from human by orthology)
Evidence: text mining, prediction, high-throughput screens or automatic expansion of pathway diagrams; not curated as such by hand

Text-mined or predicted regulation:
Transcription factors without a cited paper, each regulates transcription of [this gene product]: Ctcf [ENCODE-proximal, HOCOMOCO, PAZAR, DoRothEA confidence C]; Esr1, Ets1, Foxp1, Runx1 [PAZAR, DoRothEA confidence D]

Target: Nmur1
Identifier: O55040
Protein name: Neuromedin-U receptor 1